Protein homeostasis > ubiquitin-proteasome system > 26S proteasome > 20S core particle > alpha-type components
Brassica rapa, MapMan bin assignment (PLAZA 5.0)

Identifier: 19.2.5.1.1
Parent bin: Protein homeostasis > ubiquitin-proteasome system > 26S proteasome > 20S core particle
Child terms with annotated genes: Protein homeostasis > ubiquitin-proteasome system > 26S proteasome > 20S core particle > alpha-type components > component alpha type-1 (2); Protein homeostasis > ubiquitin-proteasome system > 26S proteasome > 20S core particle > alpha-type components > component alpha type-2 (3); Protein homeostasis > ubiquitin-proteasome system > 26S proteasome > 20S core particle > alpha-type components > component alpha type-3 (3); Protein homeostasis > ubiquitin-proteasome system > 26S proteasome > 20S core particle > alpha-type components > component alpha type-4 (2); Protein homeostasis > ubiquitin-proteasome system > 26S proteasome > 20S core particle > alpha-type components > component alpha type-5 (3); Protein homeostasis > ubiquitin-proteasome system > 26S proteasome > 20S core particle > alpha-type components > component alpha type-6 (2); Protein homeostasis > ubiquitin-proteasome system > 26S proteasome > 20S core particle > alpha-type components > component alpha type-7 (2)

Protein homeostasis > ubiquitin-proteasome system > 26S proteasome > 20S core particle > alpha-type components > component alpha type-1 (2):
- BraA07t28432Z
- BraA03t13619Z

Protein homeostasis > ubiquitin-proteasome system > 26S proteasome > 20S core particle > alpha-type components > component alpha type-2 (3):
BraA02t07268Z, BraA07t30368Z, BraA07t31941Z

Protein homeostasis > ubiquitin-proteasome system > 26S proteasome > 20S core particle > alpha-type components > component alpha type-3 (3):
BraA01t03423Z, BraA05t20606Z, BraA05t21549Z

Protein homeostasis > ubiquitin-proteasome system > 26S proteasome > 20S core particle > alpha-type components > component alpha type-4 (2):
- BraA03t13930Z
- BraA09t39891Z

Protein homeostasis > ubiquitin-proteasome system > 26S proteasome > 20S core particle > alpha-type components > component alpha type-5 (3):
BraA08t32191Z BraA06t23308Z BraA05t20676Z

Protein homeostasis > ubiquitin-proteasome system > 26S proteasome > 20S core particle > alpha-type components > component alpha type-6 (2):
- BraA02t07791Z
- BraA08t32589Z

Protein homeostasis > ubiquitin-proteasome system > 26S proteasome > 20S core particle > alpha-type components > component alpha type-7 (2):
- BraA04t17627Z
- BraA07t29512Z
